O-Antigen repeat unit biosynthesis - Brucella suis 1330
KEGG pathway bsi00542
Organism: Brucella suis 1330 (Prokaryotes > Bacteria > Alphaproteobacteria > Brucella)
The steps and any description are KEGG's general ones. This genome's genes are matched to them by orthology.
Class: Metabolism > Glycan biosynthesis and metabolism

O-antigen is a repetitive glycan polymer synthesized as the most variable part in the lipopolysaccharide (LPS) biosynthesis (map00541). Structural diversity of O-antigen repeat units results from genetic diversity as summarized here for completely sequenced Escherichia coli genomes, many of which are for pathogenic strains.

Genes:
BS1330_II0425: undecaprenyl-phosphate alpha-N-acetylglucosaminyltransferase, putative [K02851; EC 2.7.8.33, 2.7.8.35]
